Biosynthesis of unsaturated fatty acids - Mycobacterium lacus
KEGG pathway mlj01040
Organism: Mycobacterium lacus (Prokaryotes > Bacteria > Actinomycetota > Mycobacterium)
Projected from a reference pathway through KEGG orthologs, so not all of it need apply to this organism.
Only part of this genome's gene assignments is listed here.
Class: Metabolism > Lipid metabolism

Reactions:
* Palmitoyl-CoA => Hexadecanoic acid. Palmitoyl-CoA + H2O <=> CoA + Hexadecanoic acid (R01274, EC 3.1.2.20). Catalysed by acyl-CoA thioesterase II: tesB2 (MLAC_11230), tesB1 (MLAC_14870).
* Octadecanoyl-[acyl-carrier protein] => Oleoyl-[acyl-carrier protein]. Octadecanoyl-[acyl-carrier protein] + 2 Reduced ferredoxin + Oxygen + 2 H+ <=> Oleoyl-[acyl-carrier protein] + 2 Oxidized ferredoxin + 2 H2O (R03370, EC 1.14.19.2). Catalysed by acyl-[acyl-carrier protein] desaturase: desA1_1 (MLAC_01690), desA1_2 (MLAC_24610); acyl-[acyl-carrier protein] desaturase: desA2 (MLAC_06560).
* Links Stearoyl-CoA and Oleoyl-CoA. Stearoyl-CoA + NADPH + H+ + Oxygen <=> Oleoyl-CoA + NADP+ + 2 H2O (R12048, EC 1.14.19.-). Catalysed by NADPH-dependent stearoyl-CoA 9-desaturase: desA3_1 (MLAC_04790), desA3_2 (MLAC_06680), MLAC_40910.
